tRNA modification in Koleobacter methoxysyntrophicus NRmbB1

Genome GCF_017301615.1 (Clostridia); 34 of 67 orthologous groups present.

- DusA, tRNA-dihydrouridine synthase (COG0042; EC 1.3.1.91): H0A61_RS05970 (WP_206709048.1, 325 aa)
- MiaA, tRNA A37 N6-isopentenylltransferase MiaA (COG0324; EC 2.5.1.75): H0A61_RS12745 (WP_206707468.1, 322 aa)
- MiaB, tRNA A37 methylthiotransferase MiaB (COG0621; EC 2.8.4.3): H0A61_RS12760 (WP_206707471.1, 448 aa), H0A61_RS12900 (WP_206707496.1, 447 aa), H0A61_RS13100 (WP_206707532.1, 435 aa)
- TsaB, tRNA A37 threonylcarbamoyladenosine modification protein TsaB (COG1214): H0A61_RS08275 (WP_206706648.1, 247 aa)
- TsaC, tRNA A37 threonylcarbamoyladenosine synthetase subunit TsaC/SUA5/YrdC (COG0009; EC 2.7.7.87): H0A61_RS03770 (WP_206708644.1, 361 aa)
- TsaD, tRNA A37 threonylcarbamoyltransferase TsaD (COG0533; EC 2.3.1.234): H0A61_RS03705 (WP_206708631.1, 339 aa)
- TsaE, tRNA A37 threonylcarbamoyladenosine biosynthesis protein TsaE (COG0802): H0A61_RS08270 (WP_206706647.1, 157 aa)
- TcdA, tRNA A37 threonylcarbamoyladenosine dehydratase (COG1179): H0A61_RS11980 (WP_206707330.1, 237 aa)
- Trm11, tRNA G10 N-methylase Trm11 (COG1041; EC 2.1.1.214): H0A61_RS06315 (WP_206709107.1, 259 aa)
- TrmD, tRNA G37 N-methylase TrmD (COG0336; EC 2.1.1.228): H0A61_RS11205 (WP_206707195.1, 255 aa)
- MnmA, tRNA U34 2-thiouridine synthase MnmA/TrmU, contains the PP-loop ATPase domain (COG0482; EC 2.8.1.13): H0A61_RS12025 (WP_206707339.1, 368 aa)
- MnmE, tRNA U34 5-carboxymethylaminomethyl modifying GTPase MnmE/TrmE (COG0486): H0A61_RS04885 (WP_206708843.1, 461 aa)
- MnmG, tRNA U34 5-carboxymethylaminomethyl modifying enzyme MnmG/GidA (COG0445): H0A61_RS04890 (WP_206708844.1, 630 aa), H0A61_RS12475 (WP_206707423.1, 426 aa)
- PcnB, tRNA nucleotidyltransferase/poly(A) polymerase (COG0617; EC 2.7.7.72): H0A61_RS03005 (WP_206708502.1, 436 aa), H0A61_RS12420 (WP_206707412.1, 887 aa)
- QueA, S-adenosylmethionine:tRNA-ribosyltransferase-isomerase (queuine synthetase) (COG0809; EC 2.4.99.17): H0A61_RS11830 (WP_206707302.1, 341 aa)
- QueD, 6-pyruvoyl-tetrahydropterin synthase (COG0720; EC 4.1.2.50): H0A61_RS04205 (WP_206708726.1, 124 aa)
- QueG, Epoxyqueuosine reductase QueG (queuosine biosynthesis) (COG1600; EC 1.17.99.6): H0A61_RS00265 (WP_206707991.1, 371 aa), H0A61_RS07220 (WP_206709272.1, 227 aa), H0A61_RS08570 (WP_206706705.1, 225 aa)
- SelU, tRNA 2-selenouridine synthase SelU, contains rhodanese domain (COG2603; EC 2.5.1.-): H0A61_RS12910 (WP_206707498.1, 353 aa)
- SpoU, tRNA G18 (ribose-2'-O)-methylase SpoU (COG0566; EC 2.1.1.34): H0A61_RS06515 (WP_206709145.1, 248 aa), H0A61_RS11695 (WP_206707282.1, 270 aa)
- TadA, tRNA(Arg) A34 adenosine deaminase TadA (COG0590; EC 3.5.4.33): H0A61_RS04580 (WP_241754978.1, 151 aa)
- RluF, tRNA(Tyr)-35 pseudouridylate synthase RluF (COG1187): H0A61_RS12520 (WP_206707432.1, 239 aa)
- Tgt, Queuine/archaeosine tRNA-ribosyltransferase (COG0343; EC 2.4.2.29): H0A61_RS11835 (WP_206707303.1, 373 aa)
- TilS, tRNA(Ile)-lysidine synthase TilS/MesJ or tRNA-C32 2-thiocytidine synthase TtcA (COG0037; EC 6.3.4.19;EC 2.8.1.-): H0A61_RS03920 (WP_206708674.1, 465 aa), H0A61_RS08870 (WP_206706761.1, 245 aa)
- TmcAL, tRNA(Met) C34-N4-acetylcytidine synthase TmcAL (COG1323; EC 6.3.4.-): H0A61_RS11085 (WP_241755000.1, 418 aa)
- Trm4, tRNA-C34 or C48 C5-methylase Trm4/Trm9 (COG0144; EC:2.1.1.229;EC 2.1.1.-): H0A61_RS11005 (WP_206707157.1, 448 aa)
- TrmA, tRNA/tmRNA/rRNA uracil-C5-methylase, TrmA/RlmC/RlmD family (COG2265; EC 2.1.1.35;EC 2.1.1.189;EC 2.1.1.190): H0A61_RS00215 (WP_206707981.1, 462 aa)
- TrmFO, Folate-dependent tRNA-U54 methylase TrmFO/GidA (COG1206; EC 2.1.1.74): H0A61_RS11255 (WP_206707205.1, 440 aa), H0A61_RS12515 (WP_206707431.1, 423 aa)
- TapT, tRNA-U47 aminocarboxypropyltransferase TapT (COG1187; EC:2.5.1.25): H0A61_RS12520 (WP_206707432.1, 239 aa)
- TrmK, tRNA-A22 N1-methylase (COG2384; EC 2.1.1.217): H0A61_RS12960 (WP_206707507.1, 239 aa), H0A61_RS12970 (WP_206707508.1, 157 aa)
- TrmL, tRNA(Leu) C34 or U34 (ribose-2'-O)-methylase TrmL, contains SPOUT domain (COG0219; EC 2.1.1.207): H0A61_RS00070 (WP_241754918.1, 152 aa)
- TrmN6, tRNA1(Val) A37 N6-methylase TrmN6 (COG4123; EC 2.1.1.223): H0A61_RS04435 (WP_206708769.1, 251 aa)
- TrmR, tRNA 5-hydroxyU34 O-methylase TrmR/YrrM (COG4122; EC 2.1.1.-): H0A61_RS12105 (WP_206707351.1, 217 aa)
- TruA, tRNA-U38,U39,U40 pseudouridine synthase TruA (COG0101; EC 5.4.99.12): H0A61_RS06805 (WP_206709195.1, 245 aa)
- TruB, tRNA-U55 pseudouridine synthase TruB (COG0130; EC 5.4.99.25): H0A61_RS11590 (WP_206707270.1, 300 aa)
Not found in this genome: MiaE (COG4445), Bud32 (COG3642), Pcc1 (COG2892), TrmB (COG0220), MnmC (COG4121), QueC (COG0603), QueE (COG0602), QueFC (COG0780), CCA1 (COG1746), Cgi121 (COG1617), Gcd14 (COG2519), Pus10 (COG1258), SEN2 (COG1676), Tan1 (COG1818), Thg1 (COG4021), TiaS (COG1571), TmcA (COG1444), Trl1 (COG5324), Trm5 (COG2520), Trm7 (COG0293), TrmJ (COG0565), Dcm (COG0270), CmoB (COG0500), CmoM (COG2227), TrmO (COG1720), TrmY (COG1901), Trm1 (COG1867), Trm10 (COG2419), Trm14 (COG0116), TruD (COG0585), Tyw1 (COG0731), Tyw3 (COG1590),  (COG2117)
